Lipid metabolism > lipid degradation > sphingolipid degradation > sphingosine-1-phosphate lyase
Acer truncatum, MapMan bin assignment (PLAZA 5.0)

Identifier: 5.7.5.4
Parent bin: Lipid metabolism > lipid degradation > sphingolipid degradation

Genes assigned to this bin (2):
- Atru.BG.292.p
- Atru.chr11.2357
